Prephenate biosynthesis in Hericium alpestre

Class: Metabolic intermediate biosynthesis. Proteins placed by automatic annotation (unreviewed entries).

Sub-pathway: prephenate from chorismate
Step 1 of 1: chorismate mutase (EC 5.4.99.5). Genes: EWM64_g9944 (A0A4Y9ZK98)
  chorismate = prephenate [RHEA:13897]
